D-ribose degradation in Polymorphum gilvum SL003B-26A1

Class: Carbohydrate metabolism. Proteins placed by automatic annotation (unreviewed entries).

Sub-pathway: D-ribose 5-phosphate from beta-D-ribopyranose
Step 2 of 2: ribokinase (EC 2.7.1.15). Genes: rbsK (SL003B_3678, F2J2S5)
  D-ribose + ATP = D-ribose 5-phosphate + ADP + H(+) [RHEA:13697]
